Glycine, serine and threonine metabolism - Thermoanaerobacter sp. X514
KEGG pathway tex00260
Organism: Thermoanaerobacter sp. X514 (Prokaryotes > Bacteria > Clostridia > Thermoanaerobacter)
Derived from the reference map by orthology, which does not show that the pathway is active here.
Class: Metabolism > Amino acid metabolism

Serine is derived from 3-phospho-D-glycerate, an intermediate of glycolysis, and glycine is derived from serine. Threonine is an essential amino acid, which animals cannot synthesize. In bacteria and plants, threonine is derived from aspartate.

## Threonine biosynthesis, aspartate => homoserine => threonine (module M00018, complete in this genome)
Step 1: L-Aspartate => 4-Phospho-L-aspartate. ATP + L-Aspartate <=> ADP + 4-Phospho-L-aspartate (R00480, EC 2.7.2.4). Catalysed by aspartate kinase: Teth514_1634.
Step 2: 4-Phospho-L-aspartate => L-Aspartate 4-semialdehyde. L-Aspartate 4-semialdehyde + Orthophosphate + NADP+ <=> 4-Phospho-L-aspartate + NADPH + H+ (R02291, EC 1.2.1.11). Catalysed by aspartate-semialdehyde dehydrogenase: Teth514_2183.
Step 3: L-Aspartate 4-semialdehyde <=> L-Homoserine. L-Homoserine + NAD+ <=> L-Aspartate 4-semialdehyde + NADH + H+ (R01773, EC 1.1.1.3). Catalysed by homoserine dehydrogenase: Teth514_2311, Teth514_0975. Alternatively: L-Homoserine + NADP+ <=> L-Aspartate 4-semialdehyde + NADPH + H+ (R01775, EC 1.1.1.3). Catalysed by homoserine dehydrogenase: Teth514_2311, Teth514_0975.
Step 4: L-Homoserine => O-Phospho-L-homoserine. ATP + L-Homoserine <=> ADP + O-Phospho-L-homoserine (R01771, EC 2.7.1.39). Catalysed by homoserine kinase: Teth514_2309.
Step 5: O-Phospho-L-homoserine => L-Threonine. O-Phospho-L-homoserine + H2O <=> L-Threonine + Orthophosphate (R01466, EC 4.2.3.1). Catalysed by threonine synthase: Teth514_2310.

## Glycine cleavage system (module M00621, complete in this genome)
Step 1: Glycine + Lipoylprotein <=> [Protein]-S8-aminomethyldihydrolipoyllysine + CO2 (R03425, EC 1.4.4.2). Catalysed by glycine cleavage system P protein (glycine dehydrogenase) subunit 1: Teth514_0230; glycine cleavage system P protein (glycine dehydrogenase) subunit 2: Teth514_0229.
Step 2: [Protein]-S8-aminomethyldihydrolipoyllysine + Tetrahydrofolate <=> Dihydrolipoylprotein + 5,10-Methylenetetrahydrofolate + Ammonia (R04125, EC 2.1.2.10). Catalysed by glycine cleavage system T protein (aminomethyltransferase): Teth514_0232.
Step 3: Dihydrolipoylprotein => Lipoylprotein. Dihydrolipoylprotein + NAD+ <=> Lipoylprotein + NADH + H+ (R03815, EC 1.8.1.4). Catalysed by dihydrolipoyl dehydrogenase: Teth514_2038, Teth514_0234.
Step 4: From the substrate of step 2: Glycine + Tetrahydrofolate => Ammonia + 5,10-Methylenetetrahydrofolate. Glycine + Tetrahydrofolate + NAD+ <=> 5,10-Methylenetetrahydrofolate + Ammonia + CO2 + NADH + H+ (R01221, EC 1.4.1.27). Catalysed by glycine cleavage system P protein (glycine dehydrogenase) subunit 1: Teth514_0230; glycine cleavage system P protein (glycine dehydrogenase) subunit 2: Teth514_0229; dihydrolipoyl dehydrogenase: Teth514_2038, Teth514_0234; glycine cleavage system T protein (aminomethyltransferase): Teth514_0232; glycine cleavage system H protein: Teth514_0231.

## Serine biosynthesis, glycerate-3P => serine (module M00020, partly present)
Step 1: 3-Phospho-D-glycerate <=> 3-Phosphonooxypyruvate. 3-Phospho-D-glycerate + NAD+ <=> 3-Phosphonooxypyruvate + NADH + H+ (R01513, EC 1.1.1.95). Catalysed by D-3-phosphoglycerate dehydrogenase / 2-oxoglutarate reductase: Teth514_1916, Teth514_2306.
Step 2: 3-Phosphonooxypyruvate <=> O-Phospho-L-serine. Reaction R04173. No gene is listed for this step.
Step 3: O-Phospho-L-serine => L-Serine. O-Phospho-L-serine + H2O <=> L-Serine + Orthophosphate (R00582, EC 3.1.3.3). Catalysed by phosphoserine phosphatase: Teth514_1600.

## Further reactions
  Glycine <=> L-Serine. 5,10-Methylenetetrahydrofolate + Glycine + H2O <=> Tetrahydrofolate + L-Serine (R00945, EC 2.1.2.1). Catalysed by glycine hydroxymethyltransferase: Teth514_1008.
  L-Serine => Pyruvate. L-Serine <=> Pyruvate + Ammonia (R00220, EC 4.3.1.17). Catalysed by L-serine dehydratase: Teth514_1420, Teth514_1421.
  L-Threonine <=> Glycine. L-Threonine <=> Glycine + Acetaldehyde (R00751, EC 4.1.2.48). Catalysed by threonine aldolase: Teth514_0206.
  Glycine <=> L-2-Amino-3-oxobutanoic acid. Acetyl-CoA + Glycine <=> CoA + L-2-Amino-3-oxobutanoic acid (R00371, EC 2.3.1.29). Catalysed by glycine C-acetyltransferase: Teth514_0779.
  Glycine <=> L-Allothreonine. L-Allothreonine <=> Glycine + Acetaldehyde (R06171, EC 4.1.2.48). Catalysed by threonine aldolase: Teth514_0206.
  L-Threonine => L-2-Amino-3-oxobutanoic acid. L-Threonine + NAD+ <=> L-2-Amino-3-oxobutanoic acid + NADH + H+ (R01465, EC 1.1.1.103). Catalysed by threonine 3-dehydrogenase: Teth514_0780.
  L-Serine => L-Tryptophan. L-Serine + Indoleglycerol phosphate <=> L-Tryptophan + D-Glyceraldehyde 3-phosphate + H2O (R02722, EC 4.2.1.20). Catalysed by tryptophan synthase alpha chain: Teth514_1863; tryptophan synthase beta chain: Teth514_1864.
  D-Glycerate => 2-Phospho-D-glycerate. D-Glycerate + ATP <=> 2-Phospho-D-glycerate + ADP (R08572, EC 2.7.1.165). Catalysed by glycerate 2-kinase: Teth514_1896.
  2-Phospho-D-glycerate <=> 3-Phospho-D-glycerate (R01518, EC 5.4.2.11, 5.4.2.12). Catalysed by 2,3-bisphosphoglycerate-dependent phosphoglycerate mutase: Teth514_0667; 2,3-bisphosphoglycerate-independent phosphoglycerate mutase: Teth514_1309.

## Compounds on the reference map, across all species
CO2; Ammonia; Pyruvate; Glycine; Glyoxylate; L-Aspartate; L-Serine; L-Tryptophan; L-Cysteine; Tetrahydrofolate; 2-Oxobutanoate; Choline; 5,10-Methylenetetrahydrofolate; Hydroxypyruvate; L-Threonine; 3-Phospho-D-glycerate; Sarcosine; D-Glycerate; L-Homoserine; Creatine; 5-Aminolevulinate; L-Aspartate 4-semialdehyde; Methylglyoxal; Betaine aldehyde; Guanidinoacetate; 2-Phospho-D-glycerate; Betaine; D-Serine; 1,3-Diaminopropane; O-Phospho-L-serine; N,N-Dimethylglycine; O-Phospho-L-homoserine; [Protein]-S8-aminomethyldihydrolipoyllysine; Aminoacetone; Lipoylprotein; L-Cystathionine; Phosphatidylserine; Dihydrolipoylprotein; 4-Phospho-L-aspartate; (R)-1-Aminopropan-2-ol; 3-Phosphonooxypyruvate; L-2,4-Diaminobutanoate; L-2-Amino-3-oxobutanoic acid; L-Allothreonine; Ectoine; N(gamma)-Acetyldiaminobutyrate; 5-Hydroxyectoine; N(alpha)-Acetyl-L-2,4-diaminobutyrate

## Modules complete in this genome
  Threonine biosynthesis, aspartate => homoserine => threonine (M00018)
  Glycine cleavage system (M00621)

## Related pathways
  Glycolysis / Gluconeogenesis; Citrate cycle (TCA cycle); Purine metabolism; Alanine, aspartate and glutamate metabolism; Cysteine and methionine metabolism; Valine, leucine and isoleucine biosynthesis; Lysine biosynthesis; Arginine and proline metabolism; Cyanoamino acid metabolism; D-Amino acid metabolism; Glycerophospholipid metabolism; Sphingolipid metabolism; Pyruvate metabolism; Glyoxylate and dicarboxylate metabolism; Propanoate metabolism; Methane metabolism; Porphyrin metabolism; Sulfur metabolism
